Cell cycle organisation > mitosis and meiosis > meiotic recombination > meiotic crossover > class I interference-sensitive crossover pathway > accessory protein (BVF1)
Carica papaya, MapMan bin assignment (PLAZA 5.0)

Identifier: 13.3.5.5.1.9
Parent bin: Cell cycle organisation > mitosis and meiosis > meiotic recombination > meiotic crossover > class I interference-sensitive crossover pathway

Genes assigned to this bin (1):
- Cpa.g.sc52.28
